Pathway: Protein export - Providencia heimbachae
KEGG pathway phei03060
Organism: Providencia heimbachae (Prokaryotes > Bacteria > Enterobacteria > Providencia)
Genes are placed on KEGG's reference pathway by orthology. The organism may not use every step.
Class: Genetic Information Processing > Folding, sorting and degradation

The protein export is the active transport of proteins from the cytoplasm to the exterior of the cell, or to the periplasmic compartment in Gram-negative bacteria. The sec dependent pathway is the general protein export system that transports newly synthesized proteins into or across the cell membrane. The translocation channel is formed from a conserved trimeric membrane protein complex, called the Sec61/SecY complex. The twin-arginine translocation (Tat) pathway is another protein transport system that transports folded proteins in bacteria, archaea, and chloroplasts. Many Tat systems comprise three functionally different membrane proteins, TatA, TatB, and TatC, but TatA and TatE seem to have overlapping functions, with TatA having by far the more important role.

## Genes
* arsA (NCTC12003_01351): arsenite/tail-anchored protein-transporting ATPase [K01551; EC 7.3.2.7, 7.3.-.-]
* secA (NCTC12003_01255): preprotein translocase subunit SecA [K03070; EC 7.4.2.8]
* secB (NCTC12003_03897): Protein-export protein SecB [K03071]
* secD (NCTC12003_00724): preprotein translocase subunit SecD [K03072]
* secE (NCTC12003_00387): Preprotein translocase subunit SecE [K03073]
* secF (NCTC12003_00725): preprotein translocase subunit SecF [K03074]
* secG (NCTC12003_03626): Preprotein translocase band 1 subunit [K03075]
* secY (NCTC12003_03780): preprotein translocase subunit SecY [K03076]
* lepB (NCTC12003_01407): signal peptidase I [K03100; EC 3.4.21.89]
* lspA (NCTC12003_00691): signal peptidase II [K03101; EC 3.4.23.36]
* ffh (NCTC12003_00914): p48 [K03106; EC 3.6.5.4]
* ftsY (NCTC12003_03292): Cell division protein FtsY [K03110]
* tatA (NCTC12003_00583): sec-independent protein translocase protein TatA [K03116]
* tatB (NCTC12003_00584): sec-independent protein translocase protein TatB [K03117]
* tatC (NCTC12003_00585): sec-independent protein translocase protein TatC [K03118]
* yajC (NCTC12003_00723): preprotein translocase subunit YajC [K03210]
* yidC (NCTC12003_03961): Oxa1Ec [K03217]
* secM (NCTC12003_01254): secretion monitor [K13301]
